Organism: Methylocucumis oryzae. Proteins placed by automatic annotation (unreviewed entries).

Member: lipid IVA 3-deoxy-D-manno-octulosonic acid transferase (EC 2.4.99.12). Genes: VZ94_13630 (A0A0F3IHE2), VZ94_16670 (A0A0F3IJC4)
  lipid IVA (E. coli) + CMP-3-deoxy-beta-D-manno-octulosonate = alpha-Kdo-(2->6)-lipid IVA (E. coli) + CMP + H(+) [RHEA:28066]

Pathway: LPS core biosynthesis (bacterial outer membrane biogenesis) in Methylocucumis oryzae.
